Organism: Qipengyuania atrilutea. Proteins placed by automatic annotation (unreviewed entries).

Sub-pathway: L-serine from 3-phospho-D-glycerate
Step 1 of 3: phosphoglycerate dehydrogenase (EC 1.1.1.95); 2-oxoglutarate reductase (EC 1.1.1.399). Genes: HUV48_12630 (A0A850H7S6)
  (2R)-3-phosphoglycerate + NAD(+) = 3-phosphooxypyruvate + NADH + H(+) [RHEA:12641]
  (R)-2-hydroxyglutarate + NAD(+) = 2-oxoglutarate + NADH + H(+) [RHEA:49612]
Step 2 of 3: phosphoserine transaminase (EC 2.6.1.52). Genes: HUV48_12635 (A0A850H1K0)
  O-phospho-L-serine + 2-oxoglutarate = 3-phosphooxypyruvate + L-glutamate [RHEA:14329]
Step 3 of 3: phosphoserine phosphatase (EC 3.1.3.3). Genes: serB (HUV48_01640, A0A850H1A9)
  O-phospho-L-serine + H2O = L-serine + phosphate [RHEA:21208]
  O-phospho-D-serine + H2O = D-serine + phosphate [RHEA:24873]

Pathway: L-serine biosynthesis (amino-acid biosynthesis) in Qipengyuania atrilutea.
